Bacterial secretion system - Halorarum halophilum
KEGG pathway halg03070
Organism: Halorarum halophilum (Prokaryotes > Archaea > Methanobacteriota > Halorarum)
Genes are placed on KEGG's reference pathway by orthology. The organism may not use every step.
Class: Environmental Information Processing > Membrane transport

[Genes]
  HUG10_10295: preprotein translocase subunit SecD [K03072]
  HUG10_10300: protein translocase subunit SecF [K03074]
  secY (HUG10_00715): preprotein translocase subunit SecY [K03076]
  ftsY (HUG10_12025): signal recognition particle-docking protein FtsY [K03110]
  ffh (HUG10_11795): signal recognition particle protein [K03106; EC 3.6.5.4]
  HUG10_02545: twin-arginine translocase TatA/TatE family subunit [K03116]
  HUG10_11560: twin-arginine translocase subunit TatC [K03118]
  HUG10_11565: twin-arginine translocase subunit TatC [K03118]
